Pentose and glucuronate interconversions - Trichophyton verrucosum
KEGG pathway tve00040
Organism: Trichophyton verrucosum (Eukaryotes > Fungi > Ascomycetes > Eurotiomycetes)
Projected from a reference pathway through KEGG orthologs, so not all of it need apply to this organism.
Class: Metabolism > Carbohydrate metabolism

[Galacturonate degradation, fungi, galacturonate => glycerol (module M00630, partly present)]
1) D-Galacturonate => L-Galactonate. L-Galactonate + NADP+ <=> D-Galacturonate + NADPH + H+ (R07676, EC 1.1.1.-). Catalysed by D-galacturonate reductase: TRV_03691. Alternatively: L-Galactonate + NAD+ <=> D-Galacturonate + NADH + H+ (R10565, EC 1.1.1.-). Catalysed by D-galacturonate reductase: TRV_03691.
2) L-Galactonate => 2-Dehydro-3-deoxy-L-galactonate. L-Galactonate <=> 2-Dehydro-3-deoxy-L-galactonate + H2O (R10532, EC 4.2.1.146). Catalysed by L-galactonate dehydratase: TRV_03587.
3) 2-Dehydro-3-deoxy-L-galactonate => L-Glyceraldehyde. 2-Dehydro-3-deoxy-L-galactonate <=> Pyruvate + L-Glyceraldehyde (R10550, EC 4.1.2.54). Catalysed by L-threo-3-deoxy-hexylosonate aldolase: TRV_03692.
4) L-Glyceraldehyde => Glycerol. Reaction R10563. No gene is listed for this step.

[Further reactions]
D-Glucuronate <=> L-Gulonate. L-Gulonate + NADP+ <=> D-Glucuronate + NADPH + H+ (R01481, EC 1.1.1.2). Catalysed by alcohol dehydrogenase (NADP+): TRV_01564, TRV_03693, TRV_03831.
Xylitol <=> D-Xylulose. Xylitol + NAD+ <=> D-Xylulose + NADH + H+ (R01896, EC 1.1.1.14, 1.1.1.9). Catalysed by L-iditol 2-dehydrogenase: TRV_06442; D-xylulose reductase: TRV_03145.
D-Xylulose <=> D-Xylulose 5-phosphate. ATP + D-Xylulose <=> ADP + D-Xylulose 5-phosphate (R01639, EC 2.7.1.17). Catalysed by xylulokinase: TRV_01155.
D-Glucose 1-phosphate => UDP-glucose. UTP + D-Glucose 1-phosphate <=> Diphosphate + UDP-glucose (R00289, EC 2.7.7.9). Catalysed by UTP--glucose-1-phosphate uridylyltransferase: TRV_07876.
Xylitol <=> D-Xylose. Xylitol + NADP+ <=> D-Xylose + NADPH + H+ (R01431, EC 1.1.1.307, 1.1.1.431). Catalysed by D-xylose reductase: TRV_03808.
D-Xylose => Xylitol. Xylitol + NAD+ <=> D-Xylose + NADH + H+ (R09477, EC 1.1.1.307, 1.1.1.430). Catalysed by D-xylose reductase: TRV_03808.
D-Ribulose 5-phosphate <=> D-Xylulose 5-phosphate (R01529, EC 5.1.3.1). Catalysed by ribulose-phosphate 3-epimerase: TRV_02178.
D-Ribulose <=> D-Ribulose 5-phosphate. ATP + D-Ribulose <=> ADP + D-Ribulose 5-phosphate (R01526, EC 2.7.1.47). Catalysed by D-ribulokinase: TRV_06328.
D-Arabitol <=> D-Xylulose. D-Arabitol + NADP+ <=> D-Xylulose + NADPH + H+ (R07143, EC 1.1.1.287). Catalysed by D-arabinitol dehydrogenase (NADP+): TRV_00619.
D-Arabitol <=> D-Ribulose. D-Arabitol + NADP+ <=> D-Ribulose + NADPH + H+ (R07144, EC 1.1.1.287). Catalysed by D-arabinitol dehydrogenase (NADP+): TRV_00619.

[Compounds on the reference map, across all species]
Pyruvate; 2-Oxoglutarate; UDP-glucose; D-Glucose 1-phosphate; Glycerone phosphate; Glycerol; UDP-glucuronate; D-Xylose; D-Glucuronate; D-Ribulose 5-phosphate; 2-Dehydro-3-deoxy-D-gluconate; D-Arabinose; D-Xylulose 5-phosphate; L-Arabinose; Glycolaldehyde; D-Ribulose; D-Xylulose; L-Xylulose; D-Galacturonate; Xylitol; 2,5-Dioxopentanoate; Pectate; Ribitol; D-Lyxose; D-Xylonate; L-Ribulose; D-Mannonate; L-Arabitol; D-Tagaturonate; 3-Dehydro-L-gulonate; Pectin; CDP-ribitol; L-Gulonate; D-Altronate; D-Fructuronate; D-Ribitol 5-phosphate; L-Ribulose 5-phosphate; L-Lyxose; D-Arabitol; D-Xylonolactone; Digalacturonate; L-Glyceraldehyde; D-Xylono-1,4-lactone; beta-D-Glucuronoside; L-Xylulose 5-phosphate; 2-Dehydro-3-deoxy-D-xylonate; 5-Dehydro-4-deoxy-D-glucuronate; (4S)-4,6-Dihydroxy-2,5-dioxohexanoate; (4R,5S)-4,5,6-Trihydroxy-2,3-dioxohexanoate; D-Glucuronate 1-phosphate; L-Xylonate; L-Lyxonate; 4-(4-Deoxy-alpha-D-gluc-4-enuronosyl)-D-galacturonate; L-Xylulose 1-phosphate; 3-Dehydro-L-gulonate 6-phosphate; L-Galactonate; 2-Dehydro-3-deoxy-L-galactonate; D-Ribulose 1-phosphate; 4-Deoxy-L-threo-hex-4-enopyranuronate

[Related pathways]
Glycolysis / Gluconeogenesis; Citrate cycle (TCA cycle); Pentose phosphate pathway; Galactose metabolism; Ascorbate and aldarate metabolism; Starch and sucrose metabolism; Amino sugar and nucleotide sugar metabolism; Glycerolipid metabolism; Inositol phosphate metabolism; Riboflavin metabolism
